GDP-alpha-D-mannose biosynthesis in Schistocephalus solidus

Class: Nucleotide-sugar biosynthesis. Proteins placed by automatic annotation (unreviewed entries).

Sub-pathway: alpha-D-mannose 1-phosphate from D-fructose 6-phosphate
Step 1 of 2: mannose-6-phosphate isomerase (EC 5.3.1.8). Genes: SSLN_LOCUS3120 (A0A183SFX2)
  D-mannose 6-phosphate = D-fructose 6-phosphate [RHEA:12356]
Step 2 of 2: phosphomannomutase (EC 5.4.2.8). Genes: SSLN_LOCUS16738 (A0A183TJU0)
  alpha-D-mannose 1-phosphate = D-mannose 6-phosphate [RHEA:11140]

Not placed at a step:
Other members. Genes: SSLN_LOCUS10347 (A0A183T1J9), SSLN_LOCUS17101 (A0A183TKV3)
